Organism: Anaerocolumna sedimenticola. Proteins placed by automatic annotation (unreviewed entries).

Member: cysteine desulfurase (EC 2.8.1.7). Genes: nifS (Ana3638_15555, A0A6P1TPA9)
  (sulfur carrier)-H + L-cysteine = (sulfur carrier)-SH + L-alanine [RHEA:43892]

Pathway: iron-sulfur cluster biosynthesis (cofactor biosynthesis) in Anaerocolumna sedimenticola.
